Alpha-ribazole biosynthesis in Hydrogeniiclostridium mannosilyticum

Class: Nucleoside biosynthesis. Proteins placed by automatic annotation (unreviewed entries).

Sub-pathway: alpha-ribazole from 5,6-dimethylbenzimidazole
Step 1 of 2: nicotinate-nucleotide--dimethylbenzimidazole phosphoribosyltransferase (EC 2.4.2.21). Genes: cobT (DPQ25_01640, A0A328UF60)
  5,6-dimethylbenzimidazole + nicotinate beta-D-ribonucleotide = alpha-ribazole 5'-phosphate + nicotinate + H(+) [RHEA:11196]
